Organism: Hordeum vulgare
Source: MapMan bin assignment (PLAZA 5.0)

Genes assigned to this bin (1):
- Horvu_MOREX_5H01G283400

MapMan bin: RNA processing > pre-mRNA splicing > U2-type-intron-specific major spliceosome > U4/U6 small nuclear ribonucleoprotein particle (snRNP) > protein factor (PRPF3)
Identifier: 16.2.1.3.1
Parent bin: RNA processing > pre-mRNA splicing > U2-type-intron-specific major spliceosome > U4/U6 small nuclear ribonucleoprotein particle (snRNP)
